# RNA processing > ribonuclease activities > RNA-dependent RNase P complex > component RPP30/POP2

Organism: Chlamydomonas reinhardtii
Source: MapMan bin assignment (PLAZA 5.0)

Genes assigned to this bin (1):
- CHLRE_02g088050v5 (uncharacterized protein)

Identifier: 16.6.3.2
Parent bin: RNA processing > ribonuclease activities > RNA-dependent RNase P complex
